Organism: Setaria italica
Source: PlantRegMap
Method: promoter scan with the factor's binding motif, no further support

Genes with the motif in their promoter (217):
Seita.1G014700, Seita.1G018800, Seita.1G036500, Seita.1G043900, Seita.1G062400, Seita.1G095100, Seita.1G133100, Seita.1G135500, Seita.1G136000, Seita.1G142800, Seita.1G161300, Seita.1G174000, Seita.1G187700, Seita.1G192600, Seita.1G222400, Seita.1G224200, Seita.1G226900, Seita.1G228100, Seita.1G240000, Seita.1G247000, Seita.1G253700, Seita.1G255700, Seita.1G292600, Seita.1G322300, Seita.1G326100,
Seita.2G011200, Seita.2G034700, Seita.2G072500, Seita.2G078100, Seita.2G096500, Seita.2G103200, Seita.2G103400, Seita.2G116400, Seita.2G235800, Seita.2G255400, Seita.2G282300, Seita.2G293400, Seita.2G299000, Seita.2G324000, Seita.2G356300, Seita.2G424700, Seita.2G436200, Seita.3G003000, Seita.3G007800, Seita.3G013300, Seita.3G028600, Seita.3G043100, Seita.3G048100, Seita.3G048400, Seita.3G079500,
Seita.3G103400, Seita.3G103500, Seita.3G107400, Seita.3G170900, Seita.3G175300, Seita.3G180300, Seita.3G188700, Seita.3G204600, Seita.3G232500, Seita.3G234900, Seita.3G240800, Seita.3G241400, Seita.3G271200, Seita.3G309000, Seita.3G315000, Seita.3G320700, Seita.3G357000, Seita.3G376100, Seita.3G383700, Seita.3G389100, Seita.4G034200, Seita.4G052300, Seita.4G052600, Seita.4G060600, Seita.4G076700,
Seita.4G084700, Seita.4G091500, Seita.4G094200, Seita.4G095700, Seita.4G115400, Seita.4G147000, Seita.4G158300, Seita.4G182100, Seita.4G189200, Seita.4G194500, Seita.4G237700, Seita.4G286200, Seita.5G004000, Seita.5G010700, Seita.5G012200, Seita.5G014900, Seita.5G021400, Seita.5G022500, Seita.5G092300, Seita.5G092500, Seita.5G121300, Seita.5G136700, Seita.5G156200, Seita.5G159300, Seita.5G160700,
Seita.5G165100, Seita.5G190000, Seita.5G194700, Seita.5G203300, Seita.5G219500, Seita.5G237200, Seita.5G261900, Seita.5G272100, Seita.5G272200, Seita.5G317600, Seita.5G333300, Seita.5G386200, Seita.5G387000, Seita.5G407800, Seita.5G419400, Seita.5G427800, Seita.5G429800, Seita.5G441000, Seita.5G441100, Seita.5G455600, Seita.6G001100, Seita.6G006700, Seita.6G055300, Seita.6G061500, Seita.6G077700,
Seita.6G079000, Seita.6G091300, Seita.6G122100, Seita.6G150400, Seita.6G161300, Seita.6G162700, Seita.6G168000, Seita.6G171600, Seita.6G202200, Seita.6G206500, Seita.6G209300, Seita.6G213400, Seita.7G016700, Seita.7G055200, Seita.7G055300, Seita.7G146100, Seita.7G162900, Seita.7G165200, Seita.7G167800, Seita.7G197300, Seita.7G207400, Seita.7G219700, Seita.7G228600, Seita.7G236500, Seita.7G280200,
Seita.7G315600, Seita.7G319300, Seita.7G331500, Seita.8G015100, Seita.8G025800, Seita.8G041200, Seita.8G089300, Seita.8G089500, Seita.8G100900, Seita.8G105200, Seita.8G115200, Seita.8G128500, Seita.8G128600, Seita.8G175000, Seita.8G178300, Seita.8G184600, Seita.8G219000, Seita.8G219900, Seita.8G249700, Seita.9G010000, Seita.9G023700, Seita.9G066700, Seita.9G067600, Seita.9G098700, Seita.9G114700,
Seita.9G144100, Seita.9G160700, Seita.9G167800, Seita.9G182300, Seita.9G189900, Seita.9G209300, Seita.9G239700, Seita.9G253200, Seita.9G265900, Seita.9G271900, Seita.9G277800, Seita.9G282800, Seita.9G287700, Seita.9G294000, Seita.9G306200, Seita.9G308700, Seita.9G319400, Seita.9G345400, Seita.9G360500, Seita.9G362800, Seita.9G373900, Seita.9G382400, Seita.9G410900, Seita.9G424500, Seita.9G455800,
Seita.9G457100, Seita.9G461300, Seita.9G464800, Seita.9G466900, Seita.9G467000, Seita.9G474800, Seita.9G479200, Seita.9G480600, Seita.9G481400, Seita.9G495400, Seita.9G495500, Seita.9G511300, Seita.9G517700, Seita.9G522800, Seita.9G534300, Seita.9G565700, Seita.J025100

Regulon: Seita.2G318600 targets
